A KEGG organism pathway
Organism: Pseudomonas antarctica (Prokaryotes > Bacteria > other Gammaproteobacteria > Pseudomonas)
The steps and any description are KEGG's general ones. This genome's genes are matched to them by orthology.

## Reaction sequence 1
1. Catechol => cis,cis-Muconate. Catechol + Oxygen <=> cis,cis-Muconate (R00817, EC 1.13.11.1). Catalysed by catechol 1,2-dioxygenase: A7J50_4935.
2. cis,cis-Muconate <=> (S)-5-Oxo-2,5-dihydrofuran-2-acetate (R06989, EC 5.5.1.1). Catalysed by muconate cycloisomerase: A7J50_4937.
3. (S)-5-Oxo-2,5-dihydrofuran-2-acetate <=> 2-Oxo-2,3-dihydrofuran-5-acetate (R06990, EC 5.3.3.4). Catalysed by muconolactone D-isomerase: A7J50_4936.
4. 2-Oxo-2,3-dihydrofuran-5-acetate => 3-Oxoadipate. 2-Oxo-2,3-dihydrofuran-5-acetate + H2O <=> 3-Oxoadipate (R02991, EC 3.1.1.24). Catalysed by 3-oxoadipate enol-lactonase: A7J50_1510, A7J50_4214.

## Further reactions
* Cyclohexane-1-carboxylate => trans-4-Hydroxycyclohexanecarboxylate. Cyclohexane-1-carboxylate + 2 Reduced ferredoxin + Oxygen + 2 H+ <=> trans-4-Hydroxycyclohexanecarboxylate + 2 Oxidized ferredoxin + H2O (R13327, EC 1.14.15.40). Catalysed by ferredoxin, 2Fe-2S: A7J50_4831.
* 2-Hydroxymuconate <=> gamma-Oxalocrotonate (R03966, EC 5.3.2.6). Catalysed by 4-oxalocrotonate tautomerase: A7J50_2877.
* 3-Oxoadipyl-CoA => Succinyl-CoA + Acetyl-CoA. Succinyl-CoA + Acetyl-CoA <=> CoA + 3-Oxoadipyl-CoA (R00829, EC 2.3.1.16, 2.3.1.174). Catalysed by acetyl-CoA acyltransferase: A7J50_1679, A7J50_3994; 3-oxoadipyl-CoA thiolase: A7J50_1505.
* 3,4-Dihydroxybenzoate => 3-Carboxy-cis,cis-muconate. 3,4-Dihydroxybenzoate + Oxygen <=> 3-Carboxy-cis,cis-muconate (R01631, EC 1.13.11.3). Catalysed by protocatechuate 3,4-dioxygenase, alpha subunit: A7J50_1507; protocatechuate 3,4-dioxygenase, beta subunit: A7J50_1506.
* 3-Carboxy-cis,cis-muconate => 2-Carboxy-2,5-dihydro-5-oxofuran-2-acetate. 2-Carboxy-2,5-dihydro-5-oxofuran-2-acetate <=> 3-Carboxy-cis,cis-muconate (R03307, EC 5.5.1.2). Catalysed by 3-carboxy-cis,cis-muconate cycloisomerase: A7J50_1509.
* 2-Carboxy-2,5-dihydro-5-oxofuran-2-acetate <=> 2-Oxo-2,3-dihydrofuran-5-acetate. 2-Carboxy-2,5-dihydro-5-oxofuran-2-acetate <=> 2-Oxo-2,3-dihydrofuran-5-acetate + CO2 (R03470, EC 4.1.1.44). Catalysed by 4-carboxymuconolactone decarboxylase: A7J50_0861, A7J50_1511, A7J50_2885.
* 4-Hydroxybenzoate <=> 3,4-Dihydroxybenzoate. 4-Hydroxybenzoate + Oxygen + NADPH + H+ <=> 3,4-Dihydroxybenzoate + NADP+ + H2O (R01298, EC 1.14.13.2). Catalysed by p-hydroxybenzoate 3-monooxygenase: A7J50_1633.
* 4-Hydroxybenzoyl-CoA => 4-Hydroxybenzoate. 4-Hydroxybenzoyl-CoA + H2O <=> 4-Hydroxybenzoate + CoA (R01301, EC 3.1.2.23). Catalysed by 4-hydroxybenzoyl-CoA thioesterase: A7J50_4682.
* 3-Hydroxypimeloyl-CoA => 3-Oxopimeloyl-CoA. 3-Hydroxypimeloyl-CoA + NAD+ <=> 3-Oxopimeloyl-CoA + NADH + H+ (R05305, EC 1.1.1.35). Catalysed by 3-hydroxyacyl-CoA dehydrogenase / enoyl-CoA hydratase / 3-hydroxybutyryl-CoA epimerase: A7J50_4424; 3-hydroxyacyl-CoA dehydrogenase / enoyl-CoA hydratase / 3-hydroxybutyryl-CoA epimerase / enoyl-CoA isomerase: A7J50_1678.
* 3-Oxopimeloyl-CoA => Glutaryl-CoA. 3-Oxopimeloyl-CoA + CoA <=> Glutaryl-CoA + Acetyl-CoA (R05586, EC 2.3.1.16). Catalysed by acetyl-CoA acyltransferase: A7J50_1679, A7J50_3994.
* Glutaryl-CoA => Crotonoyl-CoA. Glutaryl-CoA + Electron-transferring flavoprotein <=> Crotonoyl-CoA + Reduced electron-transferring flavoprotein + CO2 (R02488, EC 1.3.8.6). Catalysed by glutaryl-CoA dehydrogenase: A7J50_0117.
* Crotonoyl-CoA => (S)-3-Hydroxybutanoyl-CoA. (S)-3-Hydroxybutanoyl-CoA <=> Crotonoyl-CoA + H2O (R03026, EC 4.2.1.17). Catalysed by enoyl-CoA hydratase: A7J50_2975; 3-hydroxyacyl-CoA dehydrogenase / enoyl-CoA hydratase / 3-hydroxybutyryl-CoA epimerase: A7J50_4424; 3-hydroxyacyl-CoA dehydrogenase / enoyl-CoA hydratase / 3-hydroxybutyryl-CoA epimerase / enoyl-CoA isomerase: A7J50_1678.
* Acetoacetyl-CoA => Acetyl-CoA. 2 Acetyl-CoA <=> CoA + Acetoacetyl-CoA (R00238, EC 2.3.1.16, 2.3.1.9). Catalysed by acetyl-CoA C-acetyltransferase: A7J50_0637, A7J50_2153, A7J50_2581, A7J50_2977, A7J50_3331, A7J50_4425; acetyl-CoA acyltransferase: A7J50_1679, A7J50_3994.

The pathway described above: Benzoate degradation - Pseudomonas antarctica
KEGG pathway panr00362
Class: Metabolism > Xenobiotics biodegradation and metabolism

## Modules complete in this genome
* Catechol ortho-cleavage, catechol => 3-oxoadipate (M00568)
